ecModel (Yeast-Species-GEMs, ec_Naumovozyma_castellii_GEM): Reactions with no subsystem (part 11 of 16)
Organism: Naumovozyma castellii
3295 reactions and 569 genes.

reaction | equation | compartment | EC | gene rule | PMID
L-phenylalanine transport | H+ [extracellular] + L-phenylalanine [extracellular] -> H+ [cytoplasm] + L-phenylalanine [cytoplasm] | several | - | BAP2 or AGP1 or BAP3 or GAP1 or TAT2 | -
phenylalanine transport | L-phenylalanine [cytoplasm] -> L-phenylalanine [mitochondrion] | several | - | - | -
L-phenylalanine transport (reversible) | H+ [cytoplasm] + L-phenylalanine [cytoplasm] -> H+ [extracellular] + L-phenylalanine [extracellular] | several | - | BAP2 or AGP1 or BAP3 or GAP1 or TAT2 | -
L-proline transport | H+ [extracellular] + L-proline [extracellular] -> H+ [cytoplasm] + L-proline [cytoplasm] | several | - | GAP1 or PUT4 | -
L-proline transport | L-proline [cytoplasm] -> L-proline [mitochondrion] | several | - | - | -
L-proline:tRNA(Pro) ligase (AMP-forming) | ATP + L-proline + tRNA(Pro) -> AMP + diphosphate + Pro-tRNA(Pro) | mitochondrion | 6.1.1.15 | AIM10 | -
L-proline transport (reversible) | L-proline [mitochondrion] -> L-proline [cytoplasm] | several | - | - | -
L-proline transport (reversible) | H+ [cytoplasm] + L-proline [cytoplasm] -> H+ [extracellular] + L-proline [extracellular] | several | - | GAP1 or PUT4 | -
L-serine transport | H+ [extracellular] + L-serine [extracellular] -> H+ [cytoplasm] + L-serine [cytoplasm] | several | - | AGP1 or GNP1 or GAP1 or DIP5 or TMS1 | -
L-serine transport | L-serine [cytoplasm] -> L-serine [endoplasmic reticulum] | several | - | GAP1 | -
L-serine transport (reversible) | L-serine [endoplasmic reticulum] -> L-serine [cytoplasm] | several | - | GAP1 | -
serine transport | L-serine [cytoplasm] -> L-serine [mitochondrion] | several | - | GNP1 | -
serine transport (reversible) | L-serine [mitochondrion] -> L-serine [cytoplasm] | several | - | GNP1 | -
L-serine transport, cytoplasm-ER membrane | L-serine [cytoplasm] -> L-serine [endoplasmic reticulum membrane] | several | - | GAP1 | -
L-serine transport, cytoplasm-ER membrane (reversible) | L-serine [endoplasmic reticulum membrane] -> L-serine [cytoplasm] | several | - | GAP1 | -
"L-serine hydro-lyase [adding 1-C-(indol-3-yl)glycerol 3-phosphate;L-tryptophan and glyceraldehyde-3-phosphate-forming]" | L-serine + (1S,2R)-1-C-(indol-3-yl)glycerol 3-phosphate -> glyceraldehyde 3-phosphate + H2O + L-tryptophan | cytoplasm | 4.2.1.20 | - | -
tryptophan transport | L-tryptophan [cytoplasm] -> L-tryptophan [mitochondrion] | several | - | - | -
L-tryptophan transport (reversible) | H+ [cytoplasm] + L-tryptophan [cytoplasm] -> H+ [extracellular] + L-tryptophan [extracellular] | several | - | BAP2 or TAT1 or BAP3 or GAP1 or TAT2 | -
L-tryptophan transport | H+ [extracellular] + L-tryptophan [extracellular] -> H+ [cytoplasm] + L-tryptophan [cytoplasm] | several | - | BAP2 or TAT1 or BAP3 or GAP1 or TAT2 | -
L-serine transport (reversible) | H+ [cytoplasm] + L-serine [cytoplasm] -> H+ [extracellular] + L-serine [extracellular] | several | - | AGP1 or GNP1 or GAP1 or DIP5 or TMS1 | -
L-threonine transport | H+ [extracellular] + L-threonine [extracellular] -> H+ [cytoplasm] + L-threonine [cytoplasm] | several | - | TAT1 or AGP1 or BAP3 or GNP1 or GAP1 | -
threonine transport | L-threonine [cytoplasm] -> L-threonine [mitochondrion] | several | - | GNP1 | -
L-threonine transport, vacuoluar | L-threonine [cytoplasm] -> L-threonine [vacuole] | several | - | - | -
L-threonine transport, vacuoluar (reversible) | L-threonine [vacuole] -> L-threonine [cytoplasm] | several | - | - | -
L-threonine transport (reversible) | H+ [cytoplasm] + L-threonine [cytoplasm] -> H+ [extracellular] + L-threonine [extracellular] | several | - | TAT1 or AGP1 or BAP3 or GNP1 or GAP1 | -
L-tyrosine transport | H+ [vacuole] + L-tyrosine [cytoplasm] -> H+ [cytoplasm] + L-tyrosine [vacuole] | several | - | AVT1 | -
L-tyrosine transport | H+ [extracellular] + L-tyrosine [extracellular] -> H+ [cytoplasm] + L-tyrosine [cytoplasm] | several | - | BAP2 or TAT1 or AGP1 or BAP3 or GAP1 or TAT2 | -
tyrosine transport | L-tyrosine [cytoplasm] -> L-tyrosine [mitochondrion] | several | - | - | -
tyrosine transport | L-tyrosine [cytoplasm] -> L-tyrosine [peroxisome] | several | - | - | -
tyrosine transport (reversible) | L-tyrosine [peroxisome] -> L-tyrosine [cytoplasm] | several | - | - | -
L-tyrosine transport (reversible) | H+ [cytoplasm] + L-tyrosine [cytoplasm] -> H+ [extracellular] + L-tyrosine [extracellular] | several | - | BAP2 or TAT1 or AGP1 or BAP3 or GAP1 or TAT2 | -
L-valine transport | H+ [extracellular] + L-valine [extracellular] -> H+ [cytoplasm] + L-valine [cytoplasm] | several | - | BAP2 or TAT1 or AGP1 or BAP3 or GAP1 | -
valine transport | L-valine [cytoplasm] -> L-valine [mitochondrion] | several | - | - | -
valine transport (reversible) | L-valine [mitochondrion] -> L-valine [cytoplasm] | several | - | - | -
L-valine transport (reversible) | H+ [cytoplasm] + L-valine [cytoplasm] -> H+ [extracellular] + L-valine [extracellular] | several | - | BAP2 or TAT1 or AGP1 or BAP3 or GAP1 | -
nicotinate transport | nicotinate [extracellular] -> nicotinate [cytoplasm] | several | - | TNA1 | -
nicotinate transport | H+ [cytoplasm] + nicotinate [cytoplasm] -> H+ [mitochondrion] + nicotinate [mitochondrion] | several | - | - | -
nicotinate transport (reversible) | H+ [mitochondrion] + nicotinate [mitochondrion] -> H+ [cytoplasm] + nicotinate [cytoplasm] | several | - | - | -
nicotinate transport (reversible) | nicotinate [cytoplasm] -> nicotinate [extracellular] | several | - | TNA1 | -
octadecanoate (n-C18:0) transport | stearate [cytoplasm] -> stearate [peroxisome] | several | - | PXA2 and PXA1 | -
octadecanoate (n-C18:0) transport (reversible) | stearate [peroxisome] -> stearate [cytoplasm] | several | - | PXA2 and PXA1 | -
stearate [cytoplasm] SLIME rxn | stearate -> 0.283475 fatty acid backbone + 0.284483 C18:0 chain | cytoplasm | - | - | -
stearate transport, cytoplasm-ER membrane | stearate [cytoplasm] -> stearate [endoplasmic reticulum membrane] | several | - | - | -
stearate transport, cytoplasm-ER membrane (reversible) | stearate [endoplasmic reticulum membrane] -> stearate [cytoplasm] | several | - | - | -
octadecanoate (n-C18:0) transport, cytoplasm-lipid particle | stearate [cytoplasm] -> stearate [lipid particle] | several | - | - | -
octadecanoate (n-C18:0) transport, cytoplasm-lipid particle (reversible) | stearate [lipid particle] -> stearate [cytoplasm] | several | - | - | -
octadecanoate (n-C18:0) transport (reversible) | stearate [cytoplasm] -> stearate [extracellular] | several | - | - | -
octadecanoate (n-C18:0) transport | stearate [extracellular] -> stearate [cytoplasm] | several | - | - | -
stearate transport, cell envelope-cytoplasm (reversible) | stearate [cytoplasm] -> stearate [cell envelope] | several | - | - | -
stearate transport, cell envelope-cytoplasm | stearate [cell envelope] -> stearate [cytoplasm] | several | - | - | -
stearate transport, mitochondrial membrane-cytoplasm (reversible) | stearate [cytoplasm] -> stearate [mitochondrial membrane] | several | - | - | -
stearate transport, mitochondrial membrane-cytoplasm | stearate [mitochondrial membrane] -> stearate [cytoplasm] | several | - | - | -
pantothenate transport | (R)-pantothenate [extracellular] + H+ [extracellular] -> (R)-pantothenate [cytoplasm] + H+ [cytoplasm] | several | - | FEN2 | -
pantothenate transport (reversible) | (R)-pantothenate [cytoplasm] + H+ [cytoplasm] -> (R)-pantothenate [extracellular] + H+ [extracellular] | several | - | FEN2 | -
potassium transport | H+ [extracellular] + potassium [extracellular] -> H+ [cytoplasm] + potassium [cytoplasm] | several | - | NHX1 or NCAS0B07960 | -
potassium transport (reversible) | H+ [cytoplasm] + potassium [cytoplasm] -> H+ [extracellular] + potassium [extracellular] | several | - | NHX1 or NCAS0B07960 | -
Vacuolar cation-chloride cotransporter 1 (Vacuolar homolog of CCC family protein 1) (reversible) | potassium [cytoplasm] + sodium [cytoplasm] + chloride [cytoplasm] -> sodium [vacuole] + potassium [vacuole] + chloride [vacuole] | several | 3.6.3.7 | VHC1 | -
Vacuolar cation-chloride cotransporter 1 (Vacuolar homolog of CCC family protein 1) | sodium [vacuole] + potassium [vacuole] + chloride [vacuole] -> potassium [cytoplasm] + sodium [cytoplasm] + chloride [cytoplasm] | several | 3.6.3.7 | VHC1 | -
Anion/proton exchange transporter GEF1 (CLC protein GEF1) (ClC-A) (ClC-Y1) (Voltage-gated chloride channel) [Cleaved into: GEF1 N-terminal; GEF1 C-terminal] (reversible) | chloride [cytoplasm] -> chloride [Golgi] | several | - | GEF1 | -
Anion/proton exchange transporter GEF1 (CLC protein GEF1) (ClC-A) (ClC-Y1) (Voltage-gated chloride channel) [Cleaved into: GEF1 N-terminal; GEF1 C-terminal] | chloride [Golgi] -> chloride [cytoplasm] | several | - | GEF1 | -
chloride transport (reversible) | chloride [cytoplasm] -> chloride [extracellular] | several | - | BOR1 | -
chloride transport | chloride [extracellular] -> chloride [cytoplasm] | several | - | BOR1 | -
putrescine transport | H+ [cytoplasm] + putrescine [extracellular] -> H+ [extracellular] + putrescine [cytoplasm] | several | - | TPO1 or TPO4 | -
putrescine transport | H+ [vacuole] + putrescine [cytoplasm] -> H+ [cytoplasm] + putrescine [vacuole] | several | - | TPO1 or TPO4 | -
putrescine transport (reversible) | H+ [cytoplasm] + putrescine [vacuole] -> H+ [vacuole] + putrescine [cytoplasm] | several | - | TPO1 or TPO4 | -
putrescine transport (reversible) | H+ [extracellular] + putrescine [cytoplasm] -> H+ [cytoplasm] + putrescine [extracellular] | several | - | TPO1 or TPO4 | -
spermidine transport | H+ [cytoplasm] + spermidine [extracellular] -> H+ [extracellular] + spermidine [cytoplasm] | several | - | AGP2 or DUR3 or GAP1 or TPO1 or TPO4 or SAM3 | -
spermidine transport | H+ [vacuole] + spermidine [cytoplasm] -> H+ [cytoplasm] + spermidine [vacuole] | several | - | TPO1 or TPO4 | -
spermidine transport (reversible) | H+ [cytoplasm] + spermidine [vacuole] -> H+ [vacuole] + spermidine [cytoplasm] | several | - | TPO1 or TPO4 | -
spermidine transport (reversible) | H+ [extracellular] + spermidine [cytoplasm] -> H+ [cytoplasm] + spermidine [extracellular] | several | - | AGP2 or DUR3 or GAP1 or TPO1 or TPO4 or SAM3 | -
spermine transport | H+ [cytoplasm] + spermine [extracellular] -> H+ [extracellular] + spermine [cytoplasm] | several | - | TPO2 or TPO1 or TPO4 or TPO3 | -
spermine transport | H+ [vacuole] + spermine [cytoplasm] -> H+ [cytoplasm] + spermine [vacuole] | several | - | TPO2 or TPO1 or TPO4 or TPO3 | -
spermine transport (reversible) | H+ [cytoplasm] + spermine [vacuole] -> H+ [vacuole] + spermine [cytoplasm] | several | - | TPO2 or TPO1 or TPO4 or TPO3 | -
spermine transport (reversible) | H+ [extracellular] + spermine [cytoplasm] -> H+ [cytoplasm] + spermine [extracellular] | several | - | TPO2 or TPO1 or TPO4 or TPO3 | -
taurine transport | taurine [cytoplasm] -> taurine [extracellular] | several | - | - | -
taurine transport (reversible) | taurine [extracellular] -> taurine [cytoplasm] | several | - | - | -
trehalose transporter | H+ [cytoplasm] + trehalose [cytoplasm] -> H+ [extracellular] + trehalose [extracellular] | several | - | MAL11 | -
trehalose transporter (reversible) | H+ [extracellular] + trehalose [extracellular] -> H+ [cytoplasm] + trehalose [cytoplasm] | several | - | MAL11 | -
trehalose vacuolar transport | trehalose [cytoplasm] -> trehalose [vacuole] | several | - | - | -
trehalose vacuolar transport (reversible) | trehalose [vacuole] -> trehalose [cytoplasm] | several | - | - | -
IPC synthase (PI (1-16:0, 2-16:1) ceramide-1 (C24)) | ceramide-1 (C24) [Golgi] + 1-phosphatidyl-1D-myo-inositol (1-16:0, 2-16:1) [Golgi membrane] -> inositol-P-ceramide A (C24) [Golgi] + diglyceride (1-16:0, 2-16:1) [Golgi membrane] | several | 2.-.-.- | KEI1 and AUR1 | -
IPC synthase (PI (1-16:1, 2-16:1) ceramide-1 (C24)) | ceramide-1 (C24) [Golgi] + 1-phosphatidyl-1D-myo-inositol (1-16:1, 2-16:1) [Golgi membrane] -> inositol-P-ceramide A (C24) [Golgi] + diglyceride (1-16:1, 2-16:1) [Golgi membrane] | several | 2.-.-.- | KEI1 and AUR1 | -
IPC synthase (PI (1-18:1, 2-16:1) ceramide-1 (C24)) | ceramide-1 (C24) [Golgi] + 1-phosphatidyl-1D-myo-inositol (1-18:1, 2-16:1) [Golgi membrane] -> inositol-P-ceramide A (C24) [Golgi] + diglyceride (1-18:1, 2-16:1) [Golgi membrane] | several | 2.-.-.- | KEI1 and AUR1 | -
IPC synthase (PI (1-16:0, 2-18:1) ceramide-1 (C24)) | ceramide-1 (C24) [Golgi] + 1-phosphatidyl-1D-myo-inositol (1-16:0, 2-18:1) [Golgi membrane] -> inositol-P-ceramide A (C24) [Golgi] + diglyceride (1-16:0, 2-18:1) [Golgi membrane] | several | 2.-.-.- | KEI1 and AUR1 | -
IPC synthase (PI (1-16:1, 2-18:1) ceramide-1 (C24)) | ceramide-1 (C24) [Golgi] + 1-phosphatidyl-1D-myo-inositol (1-16:1, 2-18:1) [Golgi membrane] -> inositol-P-ceramide A (C24) [Golgi] + diglyceride (1-16:1, 2-18:1) [Golgi membrane] | several | 2.-.-.- | KEI1 and AUR1 | -
IPC synthase (PI (1-18:1, 2-18:1) ceramide-1 (C24)) | ceramide-1 (C24) [Golgi] + 1-phosphatidyl-1D-myo-inositol (1-18:1, 2-18:1) [Golgi membrane] -> inositol-P-ceramide A (C24) [Golgi] + diglyceride (1-18:1, 2-18:1) [Golgi membrane] | several | 2.-.-.- | KEI1 and AUR1 | -
IPC synthase (PI (1-16:0, 2-16:1) ceramide-1 (C26)) | ceramide-1 (C26) [Golgi] + 1-phosphatidyl-1D-myo-inositol (1-16:0, 2-16:1) [Golgi membrane] -> inositol-P-ceramide A (C26) [Golgi] + diglyceride (1-16:0, 2-16:1) [Golgi membrane] | several | 2.-.-.- | KEI1 and AUR1 | -
IPC synthase (PI (1-16:1, 2-16:1) ceramide-1 (C26)) | ceramide-1 (C26) [Golgi] + 1-phosphatidyl-1D-myo-inositol (1-16:1, 2-16:1) [Golgi membrane] -> inositol-P-ceramide A (C26) [Golgi] + diglyceride (1-16:1, 2-16:1) [Golgi membrane] | several | 2.-.-.- | KEI1 and AUR1 | -
IPC synthase (PI (1-18:1, 2-16:1) ceramide-1 (C26)) | ceramide-1 (C26) [Golgi] + 1-phosphatidyl-1D-myo-inositol (1-18:1, 2-16:1) [Golgi membrane] -> inositol-P-ceramide A (C26) [Golgi] + diglyceride (1-18:1, 2-16:1) [Golgi membrane] | several | 2.-.-.- | KEI1 and AUR1 | -
IPC synthase (PI (1-16:0, 2-18:1) ceramide-1 (C26)) | ceramide-1 (C26) [Golgi] + 1-phosphatidyl-1D-myo-inositol (1-16:0, 2-18:1) [Golgi membrane] -> inositol-P-ceramide A (C26) [Golgi] + diglyceride (1-16:0, 2-18:1) [Golgi membrane] | several | 2.-.-.- | KEI1 and AUR1 | -
IPC synthase (PI (1-16:1, 2-18:1) ceramide-1 (C26)) | ceramide-1 (C26) [Golgi] + 1-phosphatidyl-1D-myo-inositol (1-16:1, 2-18:1) [Golgi membrane] -> inositol-P-ceramide A (C26) [Golgi] + diglyceride (1-16:1, 2-18:1) [Golgi membrane] | several | 2.-.-.- | KEI1 and AUR1 | -
IPC synthase (PI (1-18:1, 2-18:1) ceramide-1 (C26)) | ceramide-1 (C26) [Golgi] + 1-phosphatidyl-1D-myo-inositol (1-18:1, 2-18:1) [Golgi membrane] -> inositol-P-ceramide A (C26) [Golgi] + diglyceride (1-18:1, 2-18:1) [Golgi membrane] | several | 2.-.-.- | KEI1 and AUR1 | -
IPC synthase (PI (1-16:0, 2-16:1) ceramide-2 (C24)) | ceramide-2 (C24) [Golgi] + 1-phosphatidyl-1D-myo-inositol (1-16:0, 2-16:1) [Golgi membrane] -> inositol-P-ceramide B (C24) [Golgi] + diglyceride (1-16:0, 2-16:1) [Golgi membrane] | several | 2.-.-.- | KEI1 and AUR1 | -
IPC synthase (PI (1-16:1, 2-16:1) ceramide-2 (C24)) | ceramide-2 (C24) [Golgi] + 1-phosphatidyl-1D-myo-inositol (1-16:1, 2-16:1) [Golgi membrane] -> inositol-P-ceramide B (C24) [Golgi] + diglyceride (1-16:1, 2-16:1) [Golgi membrane] | several | 2.-.-.- | KEI1 and AUR1 | -
IPC synthase (PI (1-18:1, 2-16:1) ceramide-2 (C24)) | ceramide-2 (C24) [Golgi] + 1-phosphatidyl-1D-myo-inositol (1-18:1, 2-16:1) [Golgi membrane] -> inositol-P-ceramide B (C24) [Golgi] + diglyceride (1-18:1, 2-16:1) [Golgi membrane] | several | 2.-.-.- | KEI1 and AUR1 | -
IPC synthase (PI (1-16:0, 2-18:1) ceramide-2 (C24)) | ceramide-2 (C24) [Golgi] + 1-phosphatidyl-1D-myo-inositol (1-16:0, 2-18:1) [Golgi membrane] -> inositol-P-ceramide B (C24) [Golgi] + diglyceride (1-16:0, 2-18:1) [Golgi membrane] | several | 2.-.-.- | KEI1 and AUR1 | -
IPC synthase (PI (1-16:1, 2-18:1) ceramide-2 (C24)) | ceramide-2 (C24) [Golgi] + 1-phosphatidyl-1D-myo-inositol (1-16:1, 2-18:1) [Golgi membrane] -> inositol-P-ceramide B (C24) [Golgi] + diglyceride (1-16:1, 2-18:1) [Golgi membrane] | several | 2.-.-.- | KEI1 and AUR1 | -
IPC synthase (PI (1-18:1, 2-18:1) ceramide-2 (C24)) | ceramide-2 (C24) [Golgi] + 1-phosphatidyl-1D-myo-inositol (1-18:1, 2-18:1) [Golgi membrane] -> inositol-P-ceramide B (C24) [Golgi] + diglyceride (1-18:1, 2-18:1) [Golgi membrane] | several | 2.-.-.- | KEI1 and AUR1 | -
IPC synthase (PI (1-16:0, 2-16:1) ceramide-2 (C26)) | ceramide-2 (C26) [Golgi] + 1-phosphatidyl-1D-myo-inositol (1-16:0, 2-16:1) [Golgi membrane] -> inositol-P-ceramide B (C26) [Golgi] + diglyceride (1-16:0, 2-16:1) [Golgi membrane] | several | 2.-.-.- | KEI1 and AUR1 | -
IPC synthase (PI (1-16:1, 2-16:1) ceramide-2 (C26)) | ceramide-2 (C26) [Golgi] + 1-phosphatidyl-1D-myo-inositol (1-16:1, 2-16:1) [Golgi membrane] -> inositol-P-ceramide B (C26) [Golgi] + diglyceride (1-16:1, 2-16:1) [Golgi membrane] | several | 2.-.-.- | KEI1 and AUR1 | -
IPC synthase (PI (1-18:1, 2-16:1) ceramide-2 (C26)) | ceramide-2 (C26) [Golgi] + 1-phosphatidyl-1D-myo-inositol (1-18:1, 2-16:1) [Golgi membrane] -> inositol-P-ceramide B (C26) [Golgi] + diglyceride (1-18:1, 2-16:1) [Golgi membrane] | several | 2.-.-.- | KEI1 and AUR1 | -
IPC synthase (PI (1-16:0, 2-18:1) ceramide-2 (C26)) | ceramide-2 (C26) [Golgi] + 1-phosphatidyl-1D-myo-inositol (1-16:0, 2-18:1) [Golgi membrane] -> inositol-P-ceramide B (C26) [Golgi] + diglyceride (1-16:0, 2-18:1) [Golgi membrane] | several | 2.-.-.- | KEI1 and AUR1 | -
IPC synthase (PI (1-16:1, 2-18:1) ceramide-2 (C26)) | ceramide-2 (C26) [Golgi] + 1-phosphatidyl-1D-myo-inositol (1-16:1, 2-18:1) [Golgi membrane] -> inositol-P-ceramide B (C26) [Golgi] + diglyceride (1-16:1, 2-18:1) [Golgi membrane] | several | 2.-.-.- | KEI1 and AUR1 | -
IPC synthase (PI (1-18:1, 2-18:1) ceramide-2 (C26)) | ceramide-2 (C26) [Golgi] + 1-phosphatidyl-1D-myo-inositol (1-18:1, 2-18:1) [Golgi membrane] -> inositol-P-ceramide B (C26) [Golgi] + diglyceride (1-18:1, 2-18:1) [Golgi membrane] | several | 2.-.-.- | KEI1 and AUR1 | -
1-phosphatidyl-1D-myo-inositol (1-16:0, 2-16:1) [cytoplasm] SLIME rxn | 1-phosphatidyl-1D-myo-inositol (1-16:0, 2-16:1) -> 0.809028 1-phosphatidyl-1D-myo-inositol backbone + 0.256429 C16:0 chain + 0.254413 C16:1 chain | cytoplasm | - | - | -
1-phosphatidyl-1D-myo-inositol (1-16:1, 2-16:1) [cytoplasm] SLIME rxn | 1-phosphatidyl-1D-myo-inositol (1-16:1, 2-16:1) -> 0.807012 1-phosphatidyl-1D-myo-inositol backbone + 0.508826 C16:1 chain | cytoplasm | - | - | -
1-phosphatidyl-1D-myo-inositol (1-18:1, 2-16:1) [cytoplasm] SLIME rxn | 1-phosphatidyl-1D-myo-inositol (1-18:1, 2-16:1) -> 0.835066 1-phosphatidyl-1D-myo-inositol backbone + 0.254413 C16:1 chain + 0.282467 C18:1 chain | cytoplasm | - | - | -
1-phosphatidyl-1D-myo-inositol (1-16:0, 2-18:1) [cytoplasm] SLIME rxn | 1-phosphatidyl-1D-myo-inositol (1-16:0, 2-18:1) -> 0.837082 1-phosphatidyl-1D-myo-inositol backbone + 0.256429 C16:0 chain + 0.282467 C18:1 chain | cytoplasm | - | - | -
1-phosphatidyl-1D-myo-inositol (1-16:1, 2-18:1) [cytoplasm] SLIME rxn | 1-phosphatidyl-1D-myo-inositol (1-16:1, 2-18:1) -> 0.835066 1-phosphatidyl-1D-myo-inositol backbone + 0.254413 C16:1 chain + 0.282467 C18:1 chain | cytoplasm | - | - | -
1-phosphatidyl-1D-myo-inositol (1-18:1, 2-18:1) [cytoplasm] SLIME rxn | 1-phosphatidyl-1D-myo-inositol (1-18:1, 2-18:1) -> 0.86312 1-phosphatidyl-1D-myo-inositol backbone + 0.564934 C18:1 chain | cytoplasm | - | - | -
ergosteryl palmitoleate [endoplasmic reticulum membrane] SLIME rxn | ergosteryl palmitoleate [endoplasmic reticulum membrane] -> 0.633054 ergosterol ester backbone [endoplasmic reticulum membrane] + 0.254413 C16:1 chain [cytoplasm] | several | - | - | -
ergosterol ester transport, ER membrane-cytoplasm | ergosterol ester backbone [endoplasmic reticulum membrane] -> ergosterol ester backbone [cytoplasm] | several | - | - | -
ergosterol ester transport, ER membrane-cytoplasm (reversible) | ergosterol ester backbone [cytoplasm] -> ergosterol ester backbone [endoplasmic reticulum membrane] | several | - | - | -
ergosteryl oleate [endoplasmic reticulum membrane] SLIME rxn | ergosteryl oleate [endoplasmic reticulum membrane] -> 0.661108 ergosterol ester backbone [endoplasmic reticulum membrane] + 0.282467 C18:1 chain [cytoplasm] | several | - | - | -
palmitate [cytoplasm] SLIME rxn | palmitate -> 0.255421 fatty acid backbone + 0.256429 C16:0 chain | cytoplasm | - | - | -
phosphatidylcholine (1-16:0, 2-16:1) [endoplasmic reticulum membrane] SLIME rxn | phosphatidylcholine (1-16:0, 2-16:1) [endoplasmic reticulum membrane] -> 0.732035 phosphatidylcholine backbone [endoplasmic reticulum membrane] + 0.256429 C16:0 chain [cytoplasm] + 0.254413 C16:1 chain [cytoplasm] | several | - | - | -
phosphatidylcholine transport, ER membrane-cytoplasm | phosphatidylcholine backbone [endoplasmic reticulum membrane] -> phosphatidylcholine backbone [cytoplasm] | several | - | - | -
phosphatidylcholine transport, ER membrane-cytoplasm (reversible) | phosphatidylcholine backbone [cytoplasm] -> phosphatidylcholine backbone [endoplasmic reticulum membrane] | several | - | - | -
phosphatidylcholine (1-16:1, 2-16:1) [endoplasmic reticulum membrane] SLIME rxn | phosphatidylcholine (1-16:1, 2-16:1) [endoplasmic reticulum membrane] -> 0.730019 phosphatidylcholine backbone [endoplasmic reticulum membrane] + 0.508826 C16:1 chain [cytoplasm] | several | - | - | -
phosphatidylcholine (1-18:0, 2-16:1) [endoplasmic reticulum membrane] SLIME rxn | phosphatidylcholine (1-18:0, 2-16:1) [endoplasmic reticulum membrane] -> 0.744089 phosphatidylcholine backbone [endoplasmic reticulum membrane] + 0.254413 C16:1 chain [cytoplasm] + 0.284483 C18:0 chain [cytoplasm] | several | - | - | -
phosphatidylcholine (1-18:1, 2-16:1) [endoplasmic reticulum membrane] SLIME rxn | phosphatidylcholine (1-18:1, 2-16:1) [endoplasmic reticulum membrane] -> 0.742074 phosphatidylcholine backbone [endoplasmic reticulum membrane] + 0.254413 C16:1 chain [cytoplasm] + 0.282467 C18:1 chain [cytoplasm] | several | - | - | -
phosphatidylcholine (1-16:0, 2-18:1) [endoplasmic reticulum membrane] SLIME rxn | phosphatidylcholine (1-16:0, 2-18:1) [endoplasmic reticulum membrane] -> 0.760089 phosphatidylcholine backbone [endoplasmic reticulum membrane] + 0.256429 C16:0 chain [cytoplasm] + 0.282467 C18:1 chain [cytoplasm] | several | - | - | -
phosphatidylcholine (1-16:1, 2-18:1) [endoplasmic reticulum membrane] SLIME rxn | phosphatidylcholine (1-16:1, 2-18:1) [endoplasmic reticulum membrane] -> 0.758073 phosphatidylcholine backbone [endoplasmic reticulum membrane] + 0.254413 C16:1 chain [cytoplasm] + 0.282467 C18:1 chain [cytoplasm] | several | - | - | -
phosphatidylcholine (1-18:0, 2-18:1) [endoplasmic reticulum membrane] SLIME rxn | phosphatidylcholine (1-18:0, 2-18:1) [endoplasmic reticulum membrane] -> 0.772143 phosphatidylcholine backbone [endoplasmic reticulum membrane] + 0.284483 C18:0 chain [cytoplasm] + 0.282467 C18:1 chain [cytoplasm] | several | - | - | -
phosphatidylcholine (1-18:1, 2-18:1) [endoplasmic reticulum membrane] SLIME rxn | phosphatidylcholine (1-18:1, 2-18:1) [endoplasmic reticulum membrane] -> 0.770127 phosphatidylcholine backbone [endoplasmic reticulum membrane] + 0.564934 C18:1 chain [cytoplasm] | several | - | - | -
phosphatidylethanolamine (1-16:0, 2-16:1) [endoplasmic reticulum membrane] SLIME rxn | phosphatidylethanolamine (1-16:0, 2-16:1) [endoplasmic reticulum membrane] -> 0.689954 phosphatidylethanolamine backbone [endoplasmic reticulum membrane] + 0.256429 C16:0 chain [cytoplasm] + 0.254413 C16:1 chain [cytoplasm] | several | - | - | -
phosphatidylethanolamine transport, ER membrane-cytoplasm | phosphatidylethanolamine backbone [endoplasmic reticulum membrane] -> phosphatidylethanolamine backbone [cytoplasm] | several | - | - | -
phosphatidylethanolamine transport, ER membrane-cytoplasm (reversible) | phosphatidylethanolamine backbone [cytoplasm] -> phosphatidylethanolamine backbone [endoplasmic reticulum membrane] | several | - | - | -
phosphatidylethanolamine (1-16:1, 2-16:1) [endoplasmic reticulum membrane] SLIME rxn | phosphatidylethanolamine (1-16:1, 2-16:1) [endoplasmic reticulum membrane] -> 0.687939 phosphatidylethanolamine backbone [endoplasmic reticulum membrane] + 0.508826 C16:1 chain [cytoplasm] | several | - | - | -
phosphatidylethanolamine (1-18:0, 2-16:1) [endoplasmic reticulum membrane] SLIME rxn | phosphatidylethanolamine (1-18:0, 2-16:1) [endoplasmic reticulum membrane] -> 0.718008 phosphatidylethanolamine backbone [endoplasmic reticulum membrane] + 0.254413 C16:1 chain [cytoplasm] + 0.284483 C18:0 chain [cytoplasm] | several | - | - | -
phosphatidylethanolamine (1-18:1, 2-16:1) [endoplasmic reticulum membrane] SLIME rxn | phosphatidylethanolamine (1-18:1, 2-16:1) [endoplasmic reticulum membrane] -> 0.715992 phosphatidylethanolamine backbone [endoplasmic reticulum membrane] + 0.254413 C16:1 chain [cytoplasm] + 0.282467 C18:1 chain [cytoplasm] | several | - | - | -
phosphatidylethanolamine (1-16:0, 2-18:1) [endoplasmic reticulum membrane] SLIME rxn | phosphatidylethanolamine (1-16:0, 2-18:1) [endoplasmic reticulum membrane] -> 0.718008 phosphatidylethanolamine backbone [endoplasmic reticulum membrane] + 0.256429 C16:0 chain [cytoplasm] + 0.282467 C18:1 chain [cytoplasm] | several | - | - | -
phosphatidylethanolamine (1-16:1, 2-18:1) [endoplasmic reticulum membrane] SLIME rxn | phosphatidylethanolamine (1-16:1, 2-18:1) [endoplasmic reticulum membrane] -> 0.715992 phosphatidylethanolamine backbone [endoplasmic reticulum membrane] + 0.254413 C16:1 chain [cytoplasm] + 0.282467 C18:1 chain [cytoplasm] | several | - | - | -
phosphatidylethanolamine (1-18:0, 2-18:1) [endoplasmic reticulum membrane] SLIME rxn | phosphatidylethanolamine (1-18:0, 2-18:1) [endoplasmic reticulum membrane] -> 0.746062 phosphatidylethanolamine backbone [endoplasmic reticulum membrane] + 0.284483 C18:0 chain [cytoplasm] + 0.282467 C18:1 chain [cytoplasm] | several | - | - | -
phosphatidylethanolamine (1-18:1, 2-18:1) [endoplasmic reticulum membrane] SLIME rxn | phosphatidylethanolamine (1-18:1, 2-18:1) [endoplasmic reticulum membrane] -> 0.744046 phosphatidylethanolamine backbone [endoplasmic reticulum membrane] + 0.564934 C18:1 chain [cytoplasm] | several | - | - | -
triglyceride (1-16:0, 2-16:1, 3-16:0) [endoplasmic reticulum membrane] SLIME rxn | triglyceride (1-16:0, 2-16:1, 3-16:0) [endoplasmic reticulum membrane] -> 0.80532 triglyceride backbone [endoplasmic reticulum membrane] + 0.512858 C16:0 chain [cytoplasm] + 0.254413 C16:1 chain [cytoplasm] | several | - | - | -
triglyceride transport, ER membrane-cytoplasm | triglyceride backbone [endoplasmic reticulum membrane] -> triglyceride backbone [cytoplasm] | several | - | - | -
triglyceride transport, ER membrane-cytoplasm (reversible) | triglyceride backbone [cytoplasm] -> triglyceride backbone [endoplasmic reticulum membrane] | several | - | - | -
triglyceride (1-16:0, 2-18:1, 3-16:0) [endoplasmic reticulum membrane] SLIME rxn | triglyceride (1-16:0, 2-18:1, 3-16:0) [endoplasmic reticulum membrane] -> 0.833373 triglyceride backbone [endoplasmic reticulum membrane] + 0.512858 C16:0 chain [cytoplasm] + 0.282467 C18:1 chain [cytoplasm] | several | - | - | -
triglyceride (1-16:1, 2-16:1, 3-16:0) [endoplasmic reticulum membrane] SLIME rxn | triglyceride (1-16:1, 2-16:1, 3-16:0) [endoplasmic reticulum membrane] -> 0.803304 triglyceride backbone [endoplasmic reticulum membrane] + 0.256429 C16:0 chain [cytoplasm] + 0.508826 C16:1 chain [cytoplasm] | several | - | - | -
triglyceride (1-16:1, 2-18:1, 3-16:0) [endoplasmic reticulum membrane] SLIME rxn | triglyceride (1-16:1, 2-18:1, 3-16:0) [endoplasmic reticulum membrane] -> 0.831358 triglyceride backbone [endoplasmic reticulum membrane] + 0.256429 C16:0 chain [cytoplasm] + 0.254413 C16:1 chain [cytoplasm] + 0.282467 C18:1 chain [cytoplasm] | several | - | - | -
triglyceride (1-18:0, 2-16:1, 3-16:0) [endoplasmic reticulum membrane] SLIME rxn | triglyceride (1-18:0, 2-16:1, 3-16:0) [endoplasmic reticulum membrane] -> 0.833373 triglyceride backbone [endoplasmic reticulum membrane] + 0.256429 C16:0 chain [cytoplasm] + 0.254413 C16:1 chain [cytoplasm] + 0.284483 C18:0 chain [cytoplasm] | several | - | - | -
triglyceride (1-18:0, 2-18:1, 3-16:0) [endoplasmic reticulum membrane] SLIME rxn | triglyceride (1-18:0, 2-18:1, 3-16:0) [endoplasmic reticulum membrane] -> 0.861427 triglyceride backbone [endoplasmic reticulum membrane] + 0.256429 C16:0 chain [cytoplasm] + 0.284483 C18:0 chain [cytoplasm] + 0.282467 C18:1 chain [cytoplasm] | several | - | - | -
triglyceride (1-18:1, 2-16:1, 3-16:0) [endoplasmic reticulum membrane] SLIME rxn | triglyceride (1-18:1, 2-16:1, 3-16:0) [endoplasmic reticulum membrane] -> 0.831358 triglyceride backbone [endoplasmic reticulum membrane] + 0.256429 C16:0 chain [cytoplasm] + 0.254413 C16:1 chain [cytoplasm] + 0.282467 C18:1 chain [cytoplasm] | several | - | - | -
triglyceride (1-18:1, 2-18:1, 3-16:0) [endoplasmic reticulum membrane] SLIME rxn | triglyceride (1-18:1, 2-18:1, 3-16:0) [endoplasmic reticulum membrane] -> 0.859411 triglyceride backbone [endoplasmic reticulum membrane] + 0.256429 C16:0 chain [cytoplasm] + 0.564934 C18:1 chain [cytoplasm] | several | - | - | -
triglyceride (1-16:0, 2-16:1, 3-16:1) [endoplasmic reticulum membrane] SLIME rxn | triglyceride (1-16:0, 2-16:1, 3-16:1) [endoplasmic reticulum membrane] -> 0.803304 triglyceride backbone [endoplasmic reticulum membrane] + 0.256429 C16:0 chain [cytoplasm] + 0.508826 C16:1 chain [cytoplasm] | several | - | - | -
triglyceride (1-16:0, 2-18:1, 3-16:1) [endoplasmic reticulum membrane] SLIME rxn | triglyceride (1-16:0, 2-18:1, 3-16:1) [endoplasmic reticulum membrane] -> 0.831358 triglyceride backbone [endoplasmic reticulum membrane] + 0.256429 C16:0 chain [cytoplasm] + 0.254413 C16:1 chain [cytoplasm] + 0.282467 C18:1 chain [cytoplasm] | several | - | - | -
triglyceride (1-16:1, 2-16:1, 3-16:1) [endoplasmic reticulum membrane] SLIME rxn | triglyceride (1-16:1, 2-16:1, 3-16:1) [endoplasmic reticulum membrane] -> 0.801288 triglyceride backbone [endoplasmic reticulum membrane] + 0.763239 C16:1 chain [cytoplasm] | several | - | - | -
triglyceride (1-16:1, 2-18:1, 3-16:1) [endoplasmic reticulum membrane] SLIME rxn | triglyceride (1-16:1, 2-18:1, 3-16:1) [endoplasmic reticulum membrane] -> 0.829342 triglyceride backbone [endoplasmic reticulum membrane] + 0.508826 C16:1 chain [cytoplasm] + 0.282467 C18:1 chain [cytoplasm] | several | - | - | -
triglyceride (1-18:0, 2-16:1, 3-16:1) [endoplasmic reticulum membrane] SLIME rxn | triglyceride (1-18:0, 2-16:1, 3-16:1) [endoplasmic reticulum membrane] -> 0.831358 triglyceride backbone [endoplasmic reticulum membrane] + 0.508826 C16:1 chain [cytoplasm] + 0.284483 C18:0 chain [cytoplasm] | several | - | - | -
triglyceride (1-18:0, 2-18:1, 3-16:1) [endoplasmic reticulum membrane] SLIME rxn | triglyceride (1-18:0, 2-18:1, 3-16:1) [endoplasmic reticulum membrane] -> 0.859411 triglyceride backbone [endoplasmic reticulum membrane] + 0.254413 C16:1 chain [cytoplasm] + 0.284483 C18:0 chain [cytoplasm] + 0.282467 C18:1 chain [cytoplasm] | several | - | - | -
triglyceride (1-18:1, 2-16:1, 3-16:1) [endoplasmic reticulum membrane] SLIME rxn | triglyceride (1-18:1, 2-16:1, 3-16:1) [endoplasmic reticulum membrane] -> 0.829342 triglyceride backbone [endoplasmic reticulum membrane] + 0.508826 C16:1 chain [cytoplasm] + 0.282467 C18:1 chain [cytoplasm] | several | - | - | -
triglyceride (1-18:1, 2-18:1, 3-16:1) [endoplasmic reticulum membrane] SLIME rxn | triglyceride (1-18:1, 2-18:1, 3-16:1) [endoplasmic reticulum membrane] -> 0.857395 triglyceride backbone [endoplasmic reticulum membrane] + 0.254413 C16:1 chain [cytoplasm] + 0.564934 C18:1 chain [cytoplasm] | several | - | - | -
triglyceride (1-16:0, 2-16:1, 3-18:0) [endoplasmic reticulum membrane] SLIME rxn | triglyceride (1-16:0, 2-16:1, 3-18:0) [endoplasmic reticulum membrane] -> 0.833373 triglyceride backbone [endoplasmic reticulum membrane] + 0.256429 C16:0 chain [cytoplasm] + 0.254413 C16:1 chain [cytoplasm] + 0.284483 C18:0 chain [cytoplasm] | several | - | - | -
triglyceride (1-16:0, 2-18:1, 3-18:0) [endoplasmic reticulum membrane] SLIME rxn | triglyceride (1-16:0, 2-18:1, 3-18:0) [endoplasmic reticulum membrane] -> 0.861427 triglyceride backbone [endoplasmic reticulum membrane] + 0.256429 C16:0 chain [cytoplasm] + 0.284483 C18:0 chain [cytoplasm] + 0.282467 C18:1 chain [cytoplasm] | several | - | - | -
triglyceride (1-16:1, 2-16:1, 3-18:0) [endoplasmic reticulum membrane] SLIME rxn | triglyceride (1-16:1, 2-16:1, 3-18:0) [endoplasmic reticulum membrane] -> 0.831358 triglyceride backbone [endoplasmic reticulum membrane] + 0.508826 C16:1 chain [cytoplasm] + 0.284483 C18:0 chain [cytoplasm] | several | - | - | -
triglyceride (1-16:1, 2-18:1, 3-18:0) [endoplasmic reticulum membrane] SLIME rxn | triglyceride (1-16:1, 2-18:1, 3-18:0) [endoplasmic reticulum membrane] -> 0.859411 triglyceride backbone [endoplasmic reticulum membrane] + 0.254413 C16:1 chain [cytoplasm] + 0.284483 C18:0 chain [cytoplasm] + 0.282467 C18:1 chain [cytoplasm] | several | - | - | -
triglyceride (1-18:0, 2-16:1, 3-18:0) [endoplasmic reticulum membrane] SLIME rxn | triglyceride (1-18:0, 2-16:1, 3-18:0) [endoplasmic reticulum membrane] -> 0.861427 triglyceride backbone [endoplasmic reticulum membrane] + 0.254413 C16:1 chain [cytoplasm] + 0.568965 C18:0 chain [cytoplasm] | several | - | - | -
triglyceride (1-18:0, 2-18:1, 3-18:0) [endoplasmic reticulum membrane] SLIME rxn | triglyceride (1-18:0, 2-18:1, 3-18:0) [endoplasmic reticulum membrane] -> 0.889481 triglyceride backbone [endoplasmic reticulum membrane] + 0.568965 C18:0 chain [cytoplasm] + 0.282467 C18:1 chain [cytoplasm] | several | - | - | -
triglyceride (1-18:1, 2-16:1, 3-18:0) [endoplasmic reticulum membrane] SLIME rxn | triglyceride (1-18:1, 2-16:1, 3-18:0) [endoplasmic reticulum membrane] -> 0.859411 triglyceride backbone [endoplasmic reticulum membrane] + 0.254413 C16:1 chain [cytoplasm] + 0.284483 C18:0 chain [cytoplasm] + 0.282467 C18:1 chain [cytoplasm] | several | - | - | -
triglyceride (1-18:1, 2-18:1, 3-18:0) [endoplasmic reticulum membrane] SLIME rxn | triglyceride (1-18:1, 2-18:1, 3-18:0) [endoplasmic reticulum membrane] -> 0.887465 triglyceride backbone [endoplasmic reticulum membrane] + 0.284483 C18:0 chain [cytoplasm] + 0.564934 C18:1 chain [cytoplasm] | several | - | - | -
triglyceride (1-16:0, 2-16:1, 3-18:1) [endoplasmic reticulum membrane] SLIME rxn | triglyceride (1-16:0, 2-16:1, 3-18:1) [endoplasmic reticulum membrane] -> 0.831358 triglyceride backbone [endoplasmic reticulum membrane] + 0.256429 C16:0 chain [cytoplasm] + 0.254413 C16:1 chain [cytoplasm] + 0.282467 C18:1 chain [cytoplasm] | several | - | - | -
triglyceride (1-16:0, 2-18:1, 3-18:1) [endoplasmic reticulum membrane] SLIME rxn | triglyceride (1-16:0, 2-18:1, 3-18:1) [endoplasmic reticulum membrane] -> 0.859411 triglyceride backbone [endoplasmic reticulum membrane] + 0.256429 C16:0 chain [cytoplasm] + 0.564934 C18:1 chain [cytoplasm] | several | - | - | -
triglyceride (1-16:1, 2-16:1, 3-18:1) [endoplasmic reticulum membrane] SLIME rxn | triglyceride (1-16:1, 2-16:1, 3-18:1) [endoplasmic reticulum membrane] -> 0.829342 triglyceride backbone [endoplasmic reticulum membrane] + 0.508826 C16:1 chain [cytoplasm] + 0.282467 C18:1 chain [cytoplasm] | several | - | - | -
triglyceride (1-16:1, 2-18:1, 3-18:1) [endoplasmic reticulum membrane] SLIME rxn | triglyceride (1-16:1, 2-18:1, 3-18:1) [endoplasmic reticulum membrane] -> 0.857395 triglyceride backbone [endoplasmic reticulum membrane] + 0.254413 C16:1 chain [cytoplasm] + 0.564934 C18:1 chain [cytoplasm] | several | - | - | -
triglyceride (1-18:0, 2-16:1, 3-18:1) [endoplasmic reticulum membrane] SLIME rxn | triglyceride (1-18:0, 2-16:1, 3-18:1) [endoplasmic reticulum membrane] -> 0.859411 triglyceride backbone [endoplasmic reticulum membrane] + 0.254413 C16:1 chain [cytoplasm] + 0.284483 C18:0 chain [cytoplasm] + 0.282467 C18:1 chain [cytoplasm] | several | - | - | -
triglyceride (1-18:0, 2-18:1, 3-18:1) [endoplasmic reticulum membrane] SLIME rxn | triglyceride (1-18:0, 2-18:1, 3-18:1) [endoplasmic reticulum membrane] -> 0.887465 triglyceride backbone [endoplasmic reticulum membrane] + 0.284483 C18:0 chain [cytoplasm] + 0.564934 C18:1 chain [cytoplasm] | several | - | - | -
triglyceride (1-18:1, 2-16:1, 3-18:1) [endoplasmic reticulum membrane] SLIME rxn | triglyceride (1-18:1, 2-16:1, 3-18:1) [endoplasmic reticulum membrane] -> 0.857395 triglyceride backbone [endoplasmic reticulum membrane] + 0.254413 C16:1 chain [cytoplasm] + 0.564934 C18:1 chain [cytoplasm] | several | - | - | -
triglyceride (1-18:1, 2-18:1, 3-18:1) [endoplasmic reticulum membrane] SLIME rxn | triglyceride (1-18:1, 2-18:1, 3-18:1) [endoplasmic reticulum membrane] -> 0.885449 triglyceride backbone [endoplasmic reticulum membrane] + 0.8474 C18:1 chain [cytoplasm] | several | - | - | -
(1->3)-beta-D-glucan transport | (1->3)-beta-D-glucan [cell envelope] -> (1->3)-beta-D-glucan [cytoplasm] | several | - | - | -
(1->3)-beta-D-glucan transport (reversible) | (1->3)-beta-D-glucan [cytoplasm] -> (1->3)-beta-D-glucan [cell envelope] | several | - | - | -
1D-myo-inositol 1-phosphate transport | 1D-myo-inositol 1-phosphate [endoplasmic reticulum] -> 1D-myo-inositol 1-phosphate [cytoplasm] | several | - | - | -